Chromatin organisation > DNA methylation > RNA-independent DNA methylation > BRAT1-BRP1 anti-silencing regulator complex
Oryza sativa ssp. indica, MapMan bin assignment (PLAZA 5.0)

Identifier: 12.5.2.6
Parent bin: Chromatin organisation > DNA methylation > RNA-independent DNA methylation
Child terms with annotated genes: Chromatin organisation > DNA methylation > RNA-independent DNA methylation > BRAT1-BRP1 anti-silencing regulator complex > component BRAT1 (1); Chromatin organisation > DNA methylation > RNA-independent DNA methylation > BRAT1-BRP1 anti-silencing regulator complex > component BRP1 (1)

Chromatin organisation > DNA methylation > RNA-independent DNA methylation > BRAT1-BRP1 anti-silencing regulator complex > component BRAT1 (1):
- OsR498G0917796500.01

Chromatin organisation > DNA methylation > RNA-independent DNA methylation > BRAT1-BRP1 anti-silencing regulator complex > component BRP1 (1):
OsR498G0101724300.01
